Organism: Pteropus vampyrus. Proteins placed by automatic annotation (unreviewed entries).

Member: tRNA 4-demethylwyosine synthase (AdoMet-dependent) (EC 4.1.3.44). Genes: LOC105296721 (A0A6P3QI39)
  N(1)-methylguanosine(37) in tRNA(Phe) + pyruvate + S-adenosyl-L-methionine = 4-demethylwyosine(37) in tRNA(Phe) + 5'-deoxyadenosine + L-methionine + CO2 + H2O [RHEA:36347]
Member: tRNA(Phe) 7-[(3-amino-3-carboxypropyl)-4-demethylwyosine(37)-N(4)]-methyltransferase (EC 2.1.1.282). Genes: TYW3 (A0A6P3QFD4)
  4-demethyl-7-[(3S)-3-amino-3-carboxypropyl]wyosine(37) in tRNA(Phe) + S-adenosyl-L-methionine = 7-[(3S)-3-amino-3-carboxypropyl]wyosine(37) in tRNA(Phe) + S-adenosyl-L-homocysteine + H(+) [RHEA:36635]
Member: tRNA(Phe) {7-[3-amino-3-(methoxycarbonyl)propyl]wyosine(37)-N}-methoxycarbonyltransferase (EC 2.3.1.231); tRNA(Phe) [7-(3-amino-3-carboxypropyl)wyosine(37)-O]-methyltransferase (EC 2.1.1.290). Genes: LCMT2 (A0A6P3PVT9)
  7-[(3S)-(3-amino-3-methoxycarbonyl)propyl]wyosine(37) in tRNA(Phe) + S-adenosyl-L-methionine + CO2 = wybutosine(37) in tRNA(Phe) + S-adenosyl-L-homocysteine + 2 H(+) [RHEA:37119]
  7-[(3S)-3-amino-3-carboxypropyl]wyosine(37) in tRNA(Phe) + S-adenosyl-L-methionine = 7-[(3S)-(3-amino-3-methoxycarbonyl)propyl]wyosine(37) in tRNA(Phe) + S-adenosyl-L-homocysteine [RHEA:36903]

Pathway: wybutosine-tRNA(Phe) biosynthesis (trna modification) in Pteropus vampyrus.
